A KEGG organism pathway
Organism: Shewanella psychrotolerans (Prokaryotes > Bacteria > other Gammaproteobacteria > Shewanella)
Derived from the reference map by orthology, which does not show that the pathway is active here.
Only part of this genome's gene assignments is listed here.

Reaction sequence 1 (genes listed for only part of it)
1) L-Leucine <=> 4-Methyl-2-oxopentanoate. L-Leucine + 2-Oxoglutarate <=> 4-Methyl-2-oxopentanoate + L-Glutamate (R01090, EC 2.6.1.42). Catalysed by branched-chain amino acid aminotransferase: K0I62_17725, K0I62_17775.
2) 4-Methyl-2-oxopentanoate + Enzyme N6-(lipoyl)lysine => [Dihydrolipoyllysine-residue (2-methylpropanoyl)transferase] S-(3-methylbutanoyl)dihydrolipoyllysine. Reaction R07601 then R07602.
3) [Dihydrolipoyllysine-residue (2-methylpropanoyl)transferase] S-(3-methylbutanoyl)dihydrolipoyllysine => 3-Methylbutanoyl-CoA + Enzyme N6-(dihydrolipoyl)lysine. 3-Methylbutanoyl-CoA + Enzyme N6-(dihydrolipoyl)lysine <=> CoA + [Dihydrolipoyllysine-residue (2-methylpropanoyl)transferase] S-(3-methylbutanoyl)dihydrolipoyllysine (R04097, EC 2.3.1.168). Catalysed by 2-oxoisovalerate dehydrogenase E2 component (dihydrolipoyl transacylase): K0I62_10065.
4) Enzyme N6-(dihydrolipoyl)lysine => Enzyme N6-(lipoyl)lysine. Enzyme N6-(dihydrolipoyl)lysine + NAD+ <=> Enzyme N6-(lipoyl)lysine + NADH + H+ (R07618, EC 1.8.1.4). Catalysed by dihydrolipoyl dehydrogenase: lpdA (K0I62_17240).
5) From the product of step 3: 3-Methylbutanoyl-CoA => 3-Methylcrotonyl-CoA. Reaction R04095.
6) 3-Methylcrotonyl-CoA => 3-Methylglutaconyl-CoA. ATP + 3-Methylcrotonyl-CoA + HCO3- <=> ADP + Orthophosphate + 3-Methylglutaconyl-CoA (R04138, EC 6.4.1.4). Catalysed by 3-methylcrotonyl-CoA carboxylase alpha subunit: K0I62_06360.
7) 3-Methylglutaconyl-CoA <=> (S)-3-Hydroxy-3-methylglutaryl-CoA. Reaction R02085.
8) (S)-3-Hydroxy-3-methylglutaryl-CoA => Acetoacetate. (S)-3-Hydroxy-3-methylglutaryl-CoA <=> Acetyl-CoA + Acetoacetate (R01360, EC 4.1.3.4). Catalysed by hydroxymethylglutaryl-CoA lyase: K0I62_06355.

Further reactions
* [Dihydrolipoyllysine-residue (2-methylpropanoyl)transferase] S-(2-methylbutanoyl)dihydrolipoyllysine => (S)-2-Methylbutanoyl-CoA + Enzyme N6-(dihydrolipoyl)lysine. (S)-2-Methylbutanoyl-CoA + Enzyme N6-(dihydrolipoyl)lysine <=> CoA + [Dihydrolipoyllysine-residue (2-methylpropanoyl)transferase] S-(2-methylbutanoyl)dihydrolipoyllysine (R03174, EC 2.3.1.168). Catalysed by 2-oxoisovalerate dehydrogenase E2 component (dihydrolipoyl transacylase): K0I62_10065.
* 2-Methylbut-2-enoyl-CoA => (2S,3S)-3-Hydroxy-2-methylbutanoyl-CoA. (2S,3S)-3-Hydroxy-2-methylbutanoyl-CoA <=> 2-Methylbut-2-enoyl-CoA + H2O (R04204, EC 4.2.1.17). Catalysed by enoyl-CoA hydratase: K0I62_01350, K0I62_02760; 3-hydroxyacyl-CoA dehydrogenase / enoyl-CoA hydratase / 3-hydroxybutyryl-CoA epimerase: fadJ (K0I62_07080); 3-hydroxyacyl-CoA dehydrogenase / enoyl-CoA hydratase / 3-hydroxybutyryl-CoA epimerase / enoyl-CoA isomerase: fadB (K0I62_00090).
* (2S,3S)-3-Hydroxy-2-methylbutanoyl-CoA <=> 2-Methylacetoacetyl-CoA. (2S,3S)-3-Hydroxy-2-methylbutanoyl-CoA + NAD+ <=> 2-Methylacetoacetyl-CoA + NADH + H+ (R04203, EC 1.1.1.35). Catalysed by 3-hydroxyacyl-CoA dehydrogenase / enoyl-CoA hydratase / 3-hydroxybutyryl-CoA epimerase: fadJ; 3-hydroxyacyl-CoA dehydrogenase / enoyl-CoA hydratase / 3-hydroxybutyryl-CoA epimerase / enoyl-CoA isomerase: fadB.
* 2-Methylacetoacetyl-CoA => Propanoyl-CoA + Acetyl-CoA. Propanoyl-CoA + Acetyl-CoA <=> CoA + 2-Methylacetoacetyl-CoA (R00927, EC 2.3.1.16). Catalysed by acetyl-CoA acyltransferase: fadA (K0I62_00085), fadI (K0I62_07075).
* Acetyl-CoA <=> Acetoacetyl-CoA. 2 Acetyl-CoA <=> CoA + Acetoacetyl-CoA (R00238, EC 2.3.1.16, 2.3.1.9). Catalysed by acetyl-CoA C-acetyltransferase: K0I62_08265; acetyl-CoA acyltransferase: fadA, fadI.
* [Dihydrolipoyllysine-residue (2-methylpropanoyl)transferase] S-(2-methylpropanoyl)dihydrolipoyllysine => 2-Methylpropanoyl-CoA + Enzyme N6-(dihydrolipoyl)lysine. 2-Methylpropanoyl-CoA + Enzyme N6-(dihydrolipoyl)lysine <=> CoA + [Dihydrolipoyllysine-residue (2-methylpropanoyl)transferase] S-(2-methylpropanoyl)dihydrolipoyllysine (R02662, EC 2.3.1.168). Catalysed by 2-oxoisovalerate dehydrogenase E2 component (dihydrolipoyl transacylase): K0I62_10065.
* 2-Methylprop-2-enoyl-CoA => (S)-3-Hydroxyisobutyryl-CoA. 2-Methylprop-2-enoyl-CoA + H2O <=> (S)-3-Hydroxyisobutyryl-CoA (R04224, EC 4.2.1.17). Catalysed by enoyl-CoA hydratase: K0I62_01350, K0I62_02760; 3-hydroxyacyl-CoA dehydrogenase / enoyl-CoA hydratase / 3-hydroxybutyryl-CoA epimerase: fadJ; 3-hydroxyacyl-CoA dehydrogenase / enoyl-CoA hydratase / 3-hydroxybutyryl-CoA epimerase / enoyl-CoA isomerase: fadB.
* (S)-3-Hydroxyisobutyrate <=> (S)-Methylmalonate semialdehyde. (S)-3-Hydroxyisobutyrate + NAD+ <=> (S)-Methylmalonate semialdehyde + NADH + H+ (R05066, EC 1.1.1.31). Catalysed by 3-hydroxyisobutyrate dehydrogenase: mmsB (K0I62_08290).
* 3-Methylcrotonyl-CoA <=> 3-Hydroxyisovaleryl-CoA. 3-Hydroxyisovaleryl-CoA <=> 3-Methylcrotonyl-CoA + H2O (R04137, EC 4.2.1.17). Catalysed by enoyl-CoA hydratase: K0I62_01350, K0I62_02760; 3-hydroxyacyl-CoA dehydrogenase / enoyl-CoA hydratase / 3-hydroxybutyryl-CoA epimerase: fadJ; 3-hydroxyacyl-CoA dehydrogenase / enoyl-CoA hydratase / 3-hydroxybutyryl-CoA epimerase / enoyl-CoA isomerase: fadB.
* Acetoacetate <=> Acetoacetyl-CoA. Succinyl-CoA + Acetoacetate <=> Succinate + Acetoacetyl-CoA (R00410, EC 2.8.3.5). Catalysed by 3-oxoacid CoA-transferase subunit A: K0I62_06350; 3-oxoacid CoA-transferase subunit B: K0I62_06345.
* L-Valine <=> 3-Methyl-2-oxobutanoic acid. L-Valine + 2-Oxoglutarate <=> 3-Methyl-2-oxobutanoic acid + L-Glutamate (R01214, EC 2.6.1.42). Catalysed by branched-chain amino acid aminotransferase: K0I62_17725, K0I62_17775.
* L-Isoleucine <=> (S)-3-Methyl-2-oxopentanoic acid. L-Isoleucine + 2-Oxoglutarate <=> (S)-3-Methyl-2-oxopentanoic acid + L-Glutamate (R02199, EC 2.6.1.42). Catalysed by branched-chain amino acid aminotransferase: K0I62_17725, K0I62_17775.
* L-3-Aminoisobutanoate <=> (S)-Methylmalonate semialdehyde. L-Alanine + (S)-Methylmalonate semialdehyde <=> Pyruvate + L-3-Aminoisobutanoate (R04187, EC 2.6.1.18). Catalysed by beta-alanine--pyruvate transaminase: K0I62_04405.
* L-3-Aminoisobutanoate <=> (S)-Methylmalonate semialdehyde. L-3-Aminoisobutanoate + 2-Oxoglutarate <=> (S)-Methylmalonate semialdehyde + L-Glutamate (R04188, EC 2.6.1.22). Catalysed by 4-aminobutyrate aminotransferase / (S)-3-amino-2-methylpropionate transaminase / 5-aminovalerate transaminase: gabT (K0I62_16100).

The pathway described above: Valine, leucine and isoleucine degradation - Shewanella psychrotolerans
KEGG pathway spsj00280
Class: Metabolism > Amino acid metabolism

Modules complete in this genome
* Leucine degradation, leucine => acetoacetate + acetyl-CoA (M00036)
